A KEGG organism pathway
Organism: Sciurus vulgaris (Eurasian red squirrel)
Genes are placed on KEGG's reference pathway by orthology. The organism may not use every step.
Only part of this genome's gene assignments is listed here.

[Reactions]
* 2-Amino-3-carboxymuconate semialdehyde => 2-Aminomuconate semialdehyde. 2-Amino-3-carboxymuconate semialdehyde <=> 2-Aminomuconate semialdehyde + CO2 (R04323, EC 4.1.1.45). Catalysed by aminocarboxymuconate-semialdehyde decarboxylase: ACMSD (306658555).
* 2-Aminomuconate semialdehyde => 2-Aminomuconate. 2-Aminomuconate semialdehyde + NAD+ + H2O <=> 2-Aminomuconate + H+ + NADH (R03889, EC 1.2.1.32). Catalysed by aminomuconate-semialdehyde dehydrogenase: ALDH8A1 (306665528).
* Serotonin => N-Acetylserotonin. Acetyl-CoA + Serotonin <=> CoA + N-Acetylserotonin (R02911, EC 2.3.1.87). Catalysed by arylalkylamine N-acetyltransferase: ACX6B4_019668 (306657236).
* 3-Hydroxyanthranilate => Cinnavalininate. 2 3-Hydroxyanthranilate + 4 Oxygen <=> Cinnavalininate + 2 Superoxide + 2 Hydrogen peroxide + 2 H+ (R02670, EC 1.11.1.6). Catalysed by catalase: CAT (306639568).
* Indole-3-acetaldehyde => Indole-3-acetate. Indole-3-acetaldehyde + NAD+ + H2O <=> Indole-3-acetate + NADH + H+ (R02678, EC 1.2.1.3). Catalysed by aldehyde dehydrogenase family 9 member A1: ALDH9A1 (306642285).
* L-Kynurenine => 4-(2-Aminophenyl)-2,4-dioxobutanoate. L-Kynurenine + 2-Oxoglutarate <=> 4-(2-Aminophenyl)-2,4-dioxobutanoate + L-Glutamate (R01956, EC 2.6.1.7). Catalysed by kynurenine---oxoglutarate transaminase / cysteine-S-conjugate beta-lyase / glutamine---phenylpyruvate transaminase: KYAT1 (306645801), KYAT3 (306668173).
* 3-Hydroxy-L-kynurenine => 4-(2-Amino-3-hydroxyphenyl)-2,4-dioxobutanoate. 3-Hydroxy-L-kynurenine + 2-Oxoglutarate <=> 4-(2-Amino-3-hydroxyphenyl)-2,4-dioxobutanoate + L-Glutamate (R04171, EC 2.6.1.7). Catalysed by kynurenine---oxoglutarate transaminase / cysteine-S-conjugate beta-lyase / glutamine---phenylpyruvate transaminase: KYAT1, KYAT3.
* 2-Oxoadipate => Glutaryl-CoA. 2-Oxoadipate + CoA + NAD+ <=> Glutaryl-CoA + CO2 + NADH + H+ (R01933, EC 1.2.1.-). Catalysed by dihydrolipoyl dehydrogenase: DLD (306667415); 2-oxoglutarate dehydrogenase E2 component (dihydrolipoamide succinyltransferase): DLST (306654782).
* Crotonoyl-CoA => (S)-3-Hydroxybutanoyl-CoA. (S)-3-Hydroxybutanoyl-CoA <=> Crotonoyl-CoA + H2O (R03026, EC 4.2.1.17). Catalysed by enoyl-CoA hydratase: ECHS1 (306659718); enoyl-CoA hydratase / 3-hydroxyacyl-CoA dehydrogenase / 3,2-trans-enoyl-CoA isomerase: EHHADH (306637803); enoyl-CoA hydratase / long-chain 3-hydroxyacyl-CoA dehydrogenase: HADHA (306643860).
* (S)-3-Hydroxybutanoyl-CoA => Acetoacetyl-CoA. (S)-3-Hydroxybutanoyl-CoA + NAD+ <=> Acetoacetyl-CoA + NADH + H+ (R01975, EC 1.1.1.35). Catalysed by enoyl-CoA hydratase / 3-hydroxyacyl-CoA dehydrogenase / 3,2-trans-enoyl-CoA isomerase: EHHADH.
* 5-Hydroxyindoleacetaldehyde => 5-Hydroxyindoleacetate. 5-Hydroxyindoleacetaldehyde + NAD+ + H2O <=> 5-Hydroxyindoleacetate + H+ + NADH (R04903, EC 1.2.1.3). Catalysed by aldehyde dehydrogenase family 9 member A1: ALDH9A1.
* 5-Hydroxyindoleacetaldehyde => 5-Hydroxyindoleacetate. 5-Hydroxyindoleacetaldehyde + Oxygen + H2O <=> 5-Hydroxyindoleacetate + Hydrogen peroxide (R04904, EC 1.2.3.1). Catalysed by aldehyde oxidase: ACX6B4_019711 (306657279), AOX1 (306657280), ACX6B4_019713 (306657281).
* Melatonin => 6-Hydroxymelatonin. Melatonin + [Reduced NADPH---hemoprotein reductase] + Oxygen <=> 6-Hydroxymelatonin + [Oxidized NADPH---hemoprotein reductase] + H2O (R03629, EC 1.14.14.1). Catalysed by cytochrome P450 family 1 subfamily A1: CYP1A1 (306654089); cytochrome P450 family 1 subfamily A2: CYP1A2 (306654090); cytochrome P450 family 1 subfamily B1: CYP1B1 (306644018).

The pathway described above: Tryptophan metabolism - Sciurus vulgaris (Eurasian red squirrel)
KEGG pathway svul00380
Class: Metabolism > Amino acid metabolism

[Modules complete in this genome]
* NAD biosynthesis, tryptophan => quinolinate => NAD (M00912)
